L-histidine biosynthesis in Brevibacterium siliguriense

Class: Amino-acid biosynthesis. Proteins placed by automatic annotation (unreviewed entries).

Sub-pathway: L-histidine from 5-phospho-alpha-D-ribose 1-diphosphate
Step 1 of 9: ATP phosphoribosyltransferase (EC 2.4.2.17). Genes: hisG (SAMN04489752_2169, A0A1H1TYA4)
  1-(5-phospho-beta-D-ribosyl)-ATP + diphosphate = 5-phospho-alpha-D-ribose 1-diphosphate + ATP [RHEA:18473]
Step 2 of 9: phosphoribosyl-ATP diphosphatase (EC 3.6.1.31). Genes: hisE (SAMN04489752_2168, A0A1H1TWN8)
  1-(5-phospho-beta-D-ribosyl)-ATP + H2O = 1-(5-phospho-beta-D-ribosyl)-5'-AMP + diphosphate + H(+) [RHEA:22828]
Step 3 of 9: phosphoribosyl-AMP cyclohydrolase (EC 3.5.4.19); phosphoribosyl-ATP diphosphatase (EC 3.6.1.31). Genes: hisI (SAMN04489752_2174, A0A1H1TWY1)
  1-(5-phospho-beta-D-ribosyl)-5'-AMP + H2O = 1-(5-phospho-beta-D-ribosyl)-5-[(5-phospho-beta-D-ribosylamino)methylideneamino]imidazole-4-carboxamide [RHEA:20049]
  1-(5-phospho-beta-D-ribosyl)-ATP + H2O = 1-(5-phospho-beta-D-ribosyl)-5'-AMP + diphosphate + H(+) [RHEA:22828]
Step 4 of 9: 1-(5-phosphoribosyl)-5-[(5-phosphoribosylamino)methylideneamino]imidazole-4-carboxamide isomerase (EC 5.3.1.16). Genes: hisA (SAMN04489752_1793, A0A1H1SHE3)
  1-(5-phospho-beta-D-ribosyl)-5-[(5-phospho-beta-D-ribosylamino)methylideneamino]imidazole-4-carboxamide = 5-[(5-phospho-1-deoxy-D-ribulos-1-ylimino)methylamino]-1-(5-phospho-beta-D-ribosyl)imidazole-4-carboxamide [RHEA:15469]
Step 5 of 9: imidazole glycerol-phosphate synthase (EC 4.3.2.10). Genes: hisF (SAMN04489752_2173, A0A1H1TYS4)
  5-[(5-phospho-1-deoxy-D-ribulos-1-ylimino)methylamino]-1-(5-phospho-beta-D-ribosyl)imidazole-4-carboxamide + L-glutamine = D-erythro-1-(imidazol-4-yl)glycerol 3-phosphate + 5-amino-1-(5-phospho-beta-D-ribosyl)imidazole-4-carboxamide + L-glutamate + H(+) [RHEA:24793]
Step 5 of 9: imidazole glycerol-phosphate synthase (EC 4.3.2.10); glutaminase (EC 3.5.1.2). Genes: hisH (SAMN04489752_1792, A0A1H1SJ00)
  5-[(5-phospho-1-deoxy-D-ribulos-1-ylimino)methylamino]-1-(5-phospho-beta-D-ribosyl)imidazole-4-carboxamide + L-glutamine = D-erythro-1-(imidazol-4-yl)glycerol 3-phosphate + 5-amino-1-(5-phospho-beta-D-ribosyl)imidazole-4-carboxamide + L-glutamate + H(+) [RHEA:24793]
  L-glutamine + H2O = L-glutamate + NH4(+) [RHEA:15889]
Step 6 of 9: imidazoleglycerol-phosphate dehydratase (EC 4.2.1.19). Genes: hisB (SAMN04489752_1790, A0A1H1SGW0)
  D-erythro-1-(imidazol-4-yl)glycerol 3-phosphate = 3-(imidazol-4-yl)-2-oxopropyl phosphate + H2O [RHEA:11040]
Step 7 of 9: histidinol-phosphate transaminase (EC 2.6.1.9). Genes: hisC (SAMN04489752_1503, A0A1H1REU7), hisC (SAMN04489752_1789, A0A1H1SGT0), hisC (SAMN04489752_3302, A0A1H1XFK9)
  L-histidinol phosphate + 2-oxoglutarate = 3-(imidazol-4-yl)-2-oxopropyl phosphate + L-glutamate [RHEA:23744]
Step 8 of 9: histidinol-phosphatase (EC 3.1.3.15). Genes: SAMN04489752_2537 (A0A1H1V533)
  L-histidinol phosphate + H2O = L-histidinol + phosphate [RHEA:14465]
Step 9 of 9: histidinol dehydrogenase (EC 1.1.1.23). Genes: hisD (SAMN04489752_1989, A0A1H1T8J2)
  L-histidinol + 2 NAD(+) + H2O = L-histidine + 2 NADH + 3 H(+) [RHEA:20641]
